Polyketide sugar unit biosynthesis - Heyndrickxia coagulans 2-6
KEGG pathway bck00523
Organism: Heyndrickxia coagulans 2-6 (Prokaryotes > Bacteria > Bacilli > Heyndrickxia)
Derived from the reference map by orthology, which does not show that the pathway is active here.
Class: Metabolism > Metabolism of terpenoids and polyketides

## dTDP-L-Rha biosynthesis, Glc-1P => dTDP-L-Rha (module M00793, partly present)
Step 1: D-Glucose 1-phosphate => dTDP-glucose. dTTP + D-Glucose 1-phosphate <=> Diphosphate + dTDP-glucose (R02328, EC 2.7.7.24). Catalysed by glucose-1-phosphate thymidylyltransferase: BCO26_0351.
Step 2: dTDP-glucose => dTDP-4-oxo-6-deoxy-D-glucose. dTDP-glucose <=> dTDP-4-oxo-6-deoxy-D-glucose + H2O (R06513, EC 4.2.1.46). Catalysed by dTDP-glucose 4,6-dehydratase: BCO26_0353.
Step 3: dTDP-4-oxo-6-deoxy-D-glucose => dTDP-4-dehydro-beta-L-rhamnose. Reaction R06514. No gene is listed for this step.
Step 4: dTDP-4-dehydro-beta-L-rhamnose => dTDP-L-rhamnose. dTDP-L-rhamnose + NADP+ <=> dTDP-4-dehydro-beta-L-rhamnose + NADPH + H+ (R02777, EC 1.1.1.133). Catalysed by dTDP-4-dehydrorhamnose reductase: BCO26_0352.
